Fatty Acid Metabolism in Aeromonas eucrenophila CECT 4224
Subsystem of EMBL GEMs Aeromonas eucrenophila CECT 4224, a genome-scale metabolic model of Aeromonas eucrenophila CECT 4224. It holds 8 reactions and 5 genes.
The model file names no subsystems; reactions are grouped by the subsystem or pathway that their identifiers have in BiGG, VMH, KEGG or MetaCyc, so a group may be only a fragment of its pathway.

1. Palmitoyl CoA desaturase  n C160CoA   n C161CoA (DESAT16), EC 1.14.19.1
   H+ + Nicotinamide adenine dinucleotide phosphate - reduced + O2 + Palmitoyl-CoA (n-C16:0CoA) => 2 H2O + Hexadecenoyl-CoA (n-C16:1CoA) + Nicotinamide adenine dinucleotide phosphate  (cytosol)
   Genes: WP_042642770.1

2. Stearoyl CoA desaturase  n C180CoA   n C181CoA (DESAT18), EC 1.14.19.1
   H+ + Nicotinamide adenine dinucleotide phosphate - reduced + O2 + Stearoyl-CoA (n-C18:0CoA) => 2 H2O + Nicotinamide adenine dinucleotide phosphate + Octadecenoyl-CoA (n-C18:1CoA)  (cytosol)
   Genes: WP_042642770.1

3. Fatty acid oxidation (tetradecanoate) (FAO1)
   ATP + 7 Coenzyme A + 6 Flavin adenine dinucleotide oxidized + 6 H2O + 6 Nicotinamide adenine dinucleotide + Tetradecanoate (n-C14:0) => 7 Acetyl-CoA + AMP + 6 Flavin adenine dinucleotide reduced + 6 H+ + 6 Nicotinamide adenine dinucleotide - reduced + Diphosphate  (cytosol)
   Genes: WP_042638397.1 and WP_042641915.1 and WP_042642625.1 and WP_042642627.1

4. FAO10
   ATP + 9 Coenzyme A + 7 Flavin adenine dinucleotide oxidized + 8 H2O + 8 Nicotinamide adenine dinucleotide + Octadecenoate (n-C18:1) => 9 Acetyl-CoA + AMP + 7 Flavin adenine dinucleotide reduced + 8 H+ + 8 Nicotinamide adenine dinucleotide - reduced + Diphosphate  (cytosol)

5. PLIPA1E160, EC 3.1.1.32
   H2O + Phosphatidylethanolamine (dihexadecanoyl, n-C16:0) => 2-Acyl-sn-glycero-3-phosphoethanolamine (n-C16:0) + H+ + Hexadecanoate (n-C16:0)  (cytosol)

6. Fatty acid oxidation (n-C16:0) (FAO2)
   ATP + 8 Coenzyme A + 7 Flavin adenine dinucleotide oxidized + 7 H2O + Hexadecanoate (n-C16:0) + 7 Nicotinamide adenine dinucleotide => 8 Acetyl-CoA + AMP + 7 Flavin adenine dinucleotide reduced + 7 H+ + 7 Nicotinamide adenine dinucleotide - reduced + Diphosphate  (cytosol)
   Genes: WP_042638397.1 and WP_042641915.1 and WP_042642625.1 and WP_042642627.1

7. PLIPA1E180, EC 3.1.1.32
   H2O + Phosphatidylethanolamine (dioctadecanoyl, n-C18:0) => 2-Acyl-sn-glycero-3-phosphoethanolamine (n-C18:0) + H+ + Octadecanoate (n-C18:0)  (cytosol)

8. Fatty acid oxidation (octadecanoate) (FAO3)
   ATP + 9 Coenzyme A + 8 Flavin adenine dinucleotide oxidized + 8 H2O + 8 Nicotinamide adenine dinucleotide + Octadecanoate (n-C18:0) => 9 Acetyl-CoA + AMP + 8 Flavin adenine dinucleotide reduced + 8 H+ + 8 Nicotinamide adenine dinucleotide - reduced + Diphosphate  (cytosol)
   Genes: WP_042638397.1 and WP_042641915.1 and WP_042642625.1 and WP_042642627.1

Genes: WP_042642770.1, WP_042638397.1, WP_042641915.1, WP_042642625.1, WP_042642627.1